AGORA2 Clostridium saccharoperbutylacetonicum N1 4 HMT: Arginine and proline metabolism
Organism: Clostridium saccharoperbutylacetonicum N1 4 HMT
24 reactions and 36 genes.

1. 1-Pyrroline-4-hydroxy-2-carboxylate aminohydrolase (decyclizing), EC 3.5.4.22
   1-Pyrroline-4-hydroxy-2-carboxylate + Water + proton ⇌ 2,5-Dioxopentanoate + Ammonium  (cytosol)
   Genes: g.32397.CDS.1832

2. acetylglutamate kinase, EC 2.7.2.8
   N-acetyl-L-glutamate(2-) + ATP → N-acetyl-L-gamma-glutamyl phosphate(3-) + ADP  (cytosol)
   Genes: 931276.5.752_19_1.peg

3. N-acetylornithine carbamoyltransferase, EC 2.1.3.9
   N(2)-acetyl-L-ornithine + Carbamoyl phosphate → N-Acetyl-L-citrulline + hydrogenphosphate  (cytosol)
   Genes: 931276.4.peg.3113 or 931276.4.peg.4867

4. acetylornithine transaminase, EC 2.6.1.11
   N(2)-acetyl-L-ornithine + 2-Oxoglutarate ⇌ 2-acetamido-5-oxopentanoate + L-glutamate  (cytosol)
   Genes: 931276.5.753_7.peg

5. glutamate 5-kinase, EC 2.7.2.11
   ATP + L-glutamate → ADP + L-Glutamate 5-phosphate  (cytosol)
   Genes: 931276.5.30.peg

6. Glutamate-5-semialdehyde dehydrogenase, reversible, EC 1.2.1.41
   L-Glutamate 5-phosphate + proton + Nicotinamide adenine dinucleotide phosphate - reduced ⇌ L-Glutamate 5-semialdehyde + Nicotinamide adenine dinucleotide phosphate + hydrogenphosphate  (cytosol)
   Genes: 931276.5.31.peg

7. Adenosylmethionine Decarboxylase, EC 4.1.1.50
   S-Adenosyl-L-methionine + proton → S-Adenosylmethioninamine + Carbon dioxide  (cytosol)

8. allophanate hydrolase, EC 3.5.1.54
   Allophanate + Water + 3 proton → 2 Carbon dioxide + 2 Ammonium  (cytosol)
   Genes: g.32397.CDS.4153 and g.32397.CDS.4312

9. arginine decarboxylase, EC 4.1.1.19
   L-arginine + proton → agmatinium(2+) + Carbon dioxide  (cytosol)
   Genes: g.32397.CDS.4217 or g.32397.CDS.1107

10. Agmantine deiminase, EC 3.5.3.12
   agmatinium(2+) + Water → N-Carbamoylputrescine + Ammonium  (cytosol)
   Genes: g.32397.CDS.2415

11. N-Carbamoylputrescine amidase, EC 3.5.1.53
   Water + 2 proton + N-Carbamoylputrescine → Carbon dioxide + Ammonium + Putrescine  (cytosol)

12. Putrescine Transaminase, EC 2.6.1.29
   2-Oxoglutarate + Putrescine → 4-Aminobutanal + L-glutamate  (cytosol)
   Genes: g.32397.CDS.3346

13. L-Erythro-4-Hydroxyglutamate:2-Oxoglutarate Aminotransferase, EC 2.6.1.1
   2-Oxoglutarate + erythro-4-hydroxy-L-glutamate(1-) → 4-hydroxy-2-oxoglutarate(2-) + L-glutamate  (cytosol)
   Genes: g.32397.CDS.5481 or g.32397.CDS.5743 or g.32397.CDS.2735 or g.32397.CDS.2284 or g.32397.CDS.3878 or g.32397.CDS.2488 or g.32397.CDS.3896 or g.32397.CDS.2930 or g.32397.CDS.4271 or g.32397.CDS.3671 or g.32397.CDS.1713 or g.32397.CDS.2784

14. 2-dehydro-3-deoxy-phosphogluconate aldolase, EC 4.1.2.14
   4-hydroxy-2-oxoglutarate(2-) ⇌ glyoxylate + Pyruvate  (cytosol)
   Genes: ((g.32397.CDS.5463 or g.32397.CDS.3705 or g.32397.CDS.817) and (g.32397.CDS.3705 or g.32397.CDS.5463 or g.32397.CDS.817)) or (g.32397.CDS.5463 or g.32397.CDS.3705 or g.32397.CDS.817)

15. gamma-glutamyl-gamma aminobutyric acid dehydrogenase, EC 1.2.1.-
   gamma-glutamyl-gamma-butyraldehyde + Water + Nicotinamide adenine dinucleotide phosphate ⇌ gamma-glutamyl-gamma aminobutyric acid + 2 proton + Nicotinamide adenine dinucleotide phosphate - reduced  (cytosol)
   Genes: g.32397.CDS.5727 or g.32397.CDS.3299

16. Gamma-glutamyl-gamma aminobutyric acid dehydrogenase, NAD, EC 1.2.1.-
   gamma-glutamyl-gamma-butyraldehyde + Water + Nicotinamide adenine dinucleotide ⇌ gamma-glutamyl-gamma aminobutyric acid + 2 proton + Nicotinamide adenine dinucleotide - reduced  (cytosol)
   Genes: g.32397.CDS.3299 or g.32397.CDS.5727

17. Glutathionylspermidine amidase, EC 3.5.1.78
   Glutathionylspermidine + Water → Reduced glutathione + Spermidine  (cytosol)
   Genes: g.32397.CDS.3715

18. methylthioadenosine nucleosidase, EC 3.2.2.16
   5-Methylthioadenosine + Water → 5-Methylthio-D-ribose + Adenine  (cytosol)
   Genes: g.32397.CDS.5193 and g.32397.CDS.5193

19. ornithine cyclodeaminase, EC 4.3.1.12
   Ornithine → Ammonium + L-proline  (cytosol)
   Genes: 931276.5.4954.peg

20. L-ProlineNADP+ 5-oxidoreductase, EC 1.5.1.2
   Nicotinamide adenine dinucleotide phosphate + L-proline ⇌ 1-Pyrroline-5-carboxylate + 2 proton + Nicotinamide adenine dinucleotide phosphate - reduced  (cytosol)
   Genes: 931276.4.peg.5634

21. L-ProlineNAD+ 5-Oxidoreductase, EC 1.5.1.2, 1.5.99.8
   Nicotinamide adenine dinucleotide + L-proline → 1-Pyrroline-5-carboxylate + 2 proton + Nicotinamide adenine dinucleotide - reduced  (cytosol)
   Genes: g.32397.CDS.5722

22. N-succinyl-L-citrulline desuccinylase (spontaneous)
   Water + N-succinyl-L-citrulline → L-citrulline + proton + Succinate  (cytosol)

23. putative succinylornthine synthesis (hypothetical reaction)
   Ornithine + Succinate → Water + N2-Succinyl-L-ornithine  (cytosol)

24. urease, EC 3.5.1.5
   Water + 2 proton + Urea → Carbon dioxide + 2 Ammonium  (cytosol)
   Genes: g.32397.CDS.2543

Genes: g.32397.CDS.1832, 931276.5.752_19_1.peg, 931276.4.peg.3113, 931276.4.peg.4867, 931276.5.753_7.peg, g.32397.CDS.2415, g.32397.CDS.4153, g.32397.CDS.4312, g.32397.CDS.4217, g.32397.CDS.1107, g.32397.CDS.5463, g.32397.CDS.3705, g.32397.CDS.817, g.32397.CDS.5481, g.32397.CDS.5743, g.32397.CDS.2735, g.32397.CDS.2284, g.32397.CDS.3878, g.32397.CDS.2488, g.32397.CDS.3896, g.32397.CDS.2930, g.32397.CDS.4271, g.32397.CDS.3671, g.32397.CDS.1713, g.32397.CDS.2784, 931276.5.31.peg, g.32397.CDS.5727, g.32397.CDS.3299, 931276.5.30.peg, g.32397.CDS.3715, g.32397.CDS.5193, 931276.5.4954.peg, 931276.4.peg.5634, g.32397.CDS.5722, g.32397.CDS.3346, g.32397.CDS.2543